Protein translocation > peroxisome > importomer translocation system > cargo-receptor docking complex > component Pex13
Cardamine hirsuta, MapMan bin assignment (PLAZA 5.0)

Identifier: 23.4.1.2.1
Parent bin: Protein translocation > peroxisome > importomer translocation system > cargo-receptor docking complex

Genes assigned to this bin (1):
- CARHR082240
